# Ubiquitin mediated proteolysis - Littorina saxatilis
KEGG pathway lsax04120
Organism: Littorina saxatilis (Eukaryotes > Animals > other Protostomes > Mollusks)
Derived from the reference map by orthology, which does not show that the pathway is active here.
Only part of this genome's gene assignments is listed here.
Class: Genetic Information Processing > Folding, sorting and degradation

Genes
  138979124: ubiquitin-conjugating enzyme E2 R [K02207; EC 2.3.2.23]
  138973252: ubiquitin-ribosomal protein eL40 fusion protein [K02927]
  138953797: ubiquitin-ribosomal protein eS31 fusion protein [K02977]
  138957657: S-phase kinase-associated protein 1-like [K03094]
  138971096: S-phase kinase-associated protein 1 [K03094]
  138971126: TNF receptor-associated factor 6-like [K03175; EC 2.3.2.27]
  138964958: ubiquitin-activating enzyme E1 [K03178; EC 6.2.1.45]
  138947726: cullin 1 [K03347]
  138953408: anaphase-promoting complex subunit 1 [K03348]
  138946308: anaphase-promoting complex subunit 2 [K03349]
  138960263: anaphase-promoting complex subunit 3 [K03350]
  138968786: anaphase-promoting complex subunit 4 [K03351]
  138971411: anaphase-promoting complex subunit 5 [K03352]
  138983890: anaphase-promoting complex subunit 6 [K03353]
  138977051: anaphase-promoting complex subunit 7 [K03354]
  138982940: anaphase-promoting complex subunit 8 [K03355]
  138969067: anaphase-promoting complex subunit 10 [K03357]
  138982006: F-box and WD-40 domain protein 1/11 [K03362]
  138967653: cell division cycle 20-like protein 1, cofactor of APC complex [K03364]
  138968695: E3 ubiquitin-protein ligase RBX1 [K03868; EC 2.3.2.32]
  138946241: cullin 3 [K03869]
  138982107: cullin 2 [K03870]
  138949189: von Hippel-Lindau disease tumor suppressor-like [K03871]
  138971468: protein Vhl-like [K03871]
  138966058: elongin-C [K03872]
  138975418: elongin-B [K03873]
  138967052: F-box and leucine-rich repeat protein 1 (S-phase kinase-associated protein 2) [K03875]
  138966768: mitogen-activated protein kinase kinase kinase 1 [K04416; EC 2.7.11.25]
  138971842: E3 ubiquitin-protein ligase SIAH1 [K04506; EC 2.3.2.27]
  138975319: ubiquitin-conjugating enzyme E2 L3 [K04552; EC 2.3.2.23]
  138978285: ubiquitin-conjugating enzyme E2 J2 [K04554; EC 2.3.2.23]
  138960299: ubiquitin-conjugating enzyme E2 G2 [K04555; EC 2.3.2.23]
  138962566: parkin [K04556; EC 2.3.2.31]
  138968700: ubiquitin-conjugating enzyme (huntingtin interacting protein 2) [K04649; EC 2.3.2.23]
  138958826: E3 ubiquitin ligase SMURF1/2 [K04678; EC 2.3.2.26]
  138972717: E3 ubiquitin-protein ligase CBL [K04707; EC 2.3.2.27]
  138961760: baculoviral IAP repeat-containing protein 7-A-like [K04725; EC 2.3.2.27]
  138960359: NEDD4-like E3 ubiquitin-protein ligase WWP1 [K05633; EC 2.3.2.26]
  138962620: E3 ubiquitin-protein ligase Mdm2 [K06643; EC 2.3.2.27]
  138974690: ubiquitin-conjugating enzyme E2 C [K06688; EC 2.3.2.23]
  138958007: ubiquitin-conjugating enzyme E2 D3-like isoform X1 [K06689; EC 2.3.2.23]
  138959933: ubiquitin-conjugating enzyme E2-17 kDa-like [K06689; EC 2.3.2.23]
  138981935: Rho-related BTB domain-containing protein 1/2 [K07868]
  138959438: STIP1 homology and U-box containing protein 1 [K09561; EC 2.3.2.27]
  138978228: DNA damage-binding protein 2 [K10140]
  138948215: E3 ubiquitin-protein ligase RFWD2 [K10143; EC 2.3.2.27]
  138967309: RING finger and CHY zinc finger domain-containing protein 1 [K10144; EC 2.3.2.27]
  138953366: F-box/WD repeat-containing protein 7-like [K10260]
  138975364: F-box and WD-40 domain protein 8 [K10264]
  138966029: kelch-like protein 19 [K10456]
  138966970: DNA excision repair protein ERCC-8 [K10570]
  138973632: de-etiolated-1 [K10571]
  138969323: ubiquitin-conjugating enzyme E2 A [K10573; EC 2.3.2.23]
  138976861: ubiquitin-conjugating enzyme E2 G1 [K10575; EC 2.3.2.23]
  138965028: ubiquitin-conjugating enzyme E2 H [K10576; EC 2.3.2.23]
  138959250: ubiquitin-conjugating enzyme E2 I [K10577]
  138961969: ubiquitin-conjugating enzyme E2 J1 [K10578; EC 2.3.2.23]
  138968912: ubiquitin-conjugating enzyme E2 S-like [K10579; EC 2.3.2.34]
  138971640: NEDD8-conjugating enzyme Ubc12 [K10579; EC 2.3.2.34]
  138964030: ubiquitin-conjugating enzyme E2 N [K10580; EC 2.3.2.23]
  138947892: ubiquitin-conjugating enzyme E2 Q [K10582; EC 2.3.2.23]
  138959249: ubiquitin-conjugating enzyme E2 S [K10583; EC 2.3.2.23]
  138967662: ubiquitin-conjugating enzyme E2 U [K10584; EC 2.3.2.23]
  138947434: ubiquitin-conjugating enzyme E2 Z [K10585; EC 2.3.2.23]
  138953160: dual E2 ubiquitin-conjugating enzyme/E3 ubiquitin-protein ligase BIRC6-like isoform X1 [K10586; EC 2.3.2.23]
  138968705: ubiquitin-protein ligase E3 A [K10587; EC 2.3.2.26]
  138975217: ubiquitin-protein ligase E3 B [K10588; EC 2.3.2.26]
  138967351: ubiquitin-protein ligase E3 C [K10589; EC 2.3.2.26]
  138946212: E3 ubiquitin-protein ligase TRIP12 [K10590; EC 2.3.2.26]
  138973769: E3 ubiquitin-protein ligase NEDD4 [K10591; EC 2.3.2.26]
  138964398: E3 ubiquitin-protein ligase HUWE1 [K10592; EC 2.3.2.26]
  138979834: E3 ubiquitin-protein ligase EDD1 [K10593; EC 2.3.2.26]
  138969300: E3 ubiquitin-protein ligase HERC2 [K10595; EC 2.3.2.26]
  138958356: ubiquitin conjugation factor E4 A [K10596; EC 2.3.2.27]
  138978191: ubiquitin conjugation factor E4 B [K10597; EC 2.3.2.27]
  138976588: pre-mRNA-processing factor 19 [K10599; EC 2.3.2.27]
  138982805: U-box domain-containing protein 5 [K10600; EC 2.3.2.27]
  138953453: E3 ubiquitin-protein ligase synoviolin [K10601; EC 2.3.2.27]
  138951780: E3 ubiquitin-protein ligase FANCL [K10606; EC 2.3.2.27]
  138975539: tripartite motif-containing protein 37 [K10608; EC 2.3.2.27]
  138983789: cullin 4 [K10609]
  138945759: RING-box protein 2 [K10611]
  138962384: cullin 5 [K10612]
  138958371: E3 ubiquitin-protein ligase HERC4 [K10615; EC 2.3.2.26]
  138952755: ubiquitin-like 1-activating enzyme E1 A [K10684; EC 6.2.1.45]
  138962639: ubiquitin-like 1-activating enzyme E1 B [K10685; EC 6.2.1.45]
  138965202: NEDD8-activating enzyme E1 [K10686; EC 6.2.1.64]
  138967217: ubiquitin-conjugating enzyme E2 W [K10688; EC 2.3.2.23, 2.3.2.25]
  138946092: ubiquitin-activating enzyme E1-like protein 2 [K10699; EC 6.2.1.45]
  138946757: baculoviral IAP repeat-containing protein 3-like [K16060]
  138947503: baculoviral IAP repeat-containing protein 3-like [K16060]
  138954874: baculoviral IAP repeat-containing protein 3-like [K16060]
  138961715: baculoviral IAP repeat-containing protein 3-like isoform X1 [K16060]
  138961735: baculoviral IAP repeat-containing protein 7-like [K16060]
  138961758: E3 ubiquitin-protein ligase XIAP-like [K16060]
  138961759: E3 ubiquitin-protein ligase XIAP-like [K16060]
  138961904: E3 ubiquitin-protein ligase XIAP-like [K16060]
  138963163: baculoviral IAP repeat-containing protein 3-like isoform X1 [K16060]
  138961183: baculoviral IAP repeat-containing protein 7-like [K16061]
  138961535: death-associated inhibitor of apoptosis 1-like [K16061]
  138961919: baculoviral IAP repeat-containing protein 3-like [K16061]
  138962421: death-associated inhibitor of apoptosis 1-like isoform X1 [K16061]
  138962422: baculoviral IAP repeat-containing protein 3-like [K16061]
  138962662: baculoviral IAP repeat-containing protein 7-B-like [K16061]
  138962664: baculoviral IAP repeat-containing protein 7-B-like [K16061]
  138962943: baculoviral IAP repeat-containing protein 7-like isoform X1 [K16061]
  138973961: baculoviral IAP repeat-containing protein 7-B-like [K16061]
  138973963: baculoviral IAP repeat-containing protein 7-B-like [K16061]
  138974759: baculoviral IAP repeat-containing protein 8-like [K16061]
  138982161: putative inhibitor of apoptosis [K16061]
  138980515: E3 SUMO-protein ligase PIAS2 [K16063; EC 2.3.2.-]
  138968993: anaphase-promoting complex subunit 15 [K25228]
